Cysteine Metabolism in Terriglobus saanensis SP1PR4
Subsystem of EMBL GEMs Terriglobus saanensis SP1PR4, a genome-scale metabolic model of Terriglobus saanensis SP1PR4. It holds 13 reactions and 17 genes.
The model file names no subsystems; reactions are grouped by the subsystem or pathway that their identifiers have in BiGG, VMH, KEGG or MetaCyc, so a group may be only a fragment of its pathway.

1. Alanyl aminopeptidase (cys-gly) (AMPTASECG), EC 3.4.13.18
   Cys-Gly + H2O => L-Cysteine + Glycine  (cytosol)
   Genes: WP_013566706.1 or WP_013567086.1 or WP_013567959.1

2. Cysteine synthase  Thiosulfate (AHSERL4), EC 2.5.1.47, 2.5.1.49, 4.2.99.8
   O-Acetyl-L-serine + Reduced thioredoxin + Thiosulfate <=> Acetate + L-Cysteine + H+ + Sulfite + Oxidized thioredoxin  (cytosol)
   Genes: WP_013568804.1

3. Cysteine Desulfhydrase (CYSDS), EC 4.4.1.8
   L-Cysteine + H2O => Hydrogen sulfide + Ammonium + Pyruvate  (cytosol)
   Genes: WP_013567310.1 or WP_013568959.1

4. Cysteine synthase (CYSS), EC 2.5.1.65
   O-Acetyl-L-serine + Hydrogen sulfide => Acetate + L-Cysteine + H+  (cytosol)
   Genes: WP_013567372.1 or WP_013568804.1 or WP_013569952.1

5. Cysteine desulfurase (CYSDSF)
   L-Cysteine => L-Alanine + Sulfur  (cytosol)
   Genes: WP_013566706.1

6. Cysteine synthase (CYSS_2), EC 2.5.1.47, 2.5.1.65
   O-Acetyl-L-serine + Hydrogen sulfide => Acetate + L-Cysteine  (cytosol)
   Genes: WP_013568804.1

7. Sulfite reductase  NADPH2 (SULR), EC 1.8.1.2
   5 H+ + 3 NADPH + Sulfite => 3 H2O + Hydrogen sulfide + 3 NADP+  (cytosol)
   Genes: WP_013567685.1

8. Sulfate adenyltransferase (SADT2), EC 2.7.7.4
   ATP + GTP + H2O + Sulfate => Adenosine 5'-phosphosulfate + GDP + Phosphate + Diphosphate  (cytosol)
   Genes: WP_013569725.1 or (WP_013570120.1 and WP_013570121.1)

9. Adenylyl-sulfate kinase (ADSK), EC 2.7.1.25
   Adenosine 5'-phosphosulfate + ATP => ADP + H+ + 3'-Phosphoadenylyl sulfate  (cytosol)
   Genes: WP_013568954.1

10. Phosphoadenylyl-sulfate reductase (thioredoxin) (PAPSR), EC 1.8.4.8
   3'-Phosphoadenylyl sulfate + Reduced thioredoxin => 2 H+ + Adenosine 3',5'-bisphosphate + Sulfite + Oxidized thioredoxin  (cytosol)
   Genes: WP_013569082.1 or WP_013569256.1 or WP_013570122.1

11. 3',5'-bisphosphate nucleotidase (BPNT), EC 3.1.3.7
   H2O + Adenosine 3',5'-bisphosphate => AMP + Phosphate  (cytosol)

12. Serine O-acetyltransferase (SERAT), EC 2.3.1.30
   Acetyl-CoA + L-Serine <=> O-Acetyl-L-serine + CoA  (cytosol)

13. O-acetyl-L-serine sulfhydrylase (SLCYSS), EC 2.5.1.47
   O-Acetyl-L-serine + Thiosulfate => Acetate + S-Sulfo-L-cysteine  (cytosol)
   Genes: WP_013568354.1 or WP_013568804.1

Genes: WP_013568954.1, WP_013568804.1, WP_013566706.1, WP_013567086.1, WP_013567959.1, WP_013567310.1, WP_013568959.1, WP_013567372.1, WP_013569952.1, WP_013569082.1, WP_013569256.1, WP_013570122.1, WP_013569725.1, WP_013570120.1, WP_013570121.1, WP_013568354.1, WP_013567685.1